AMP biosynthesis via de novo pathway in Streptomyces buecherae

Class: Purine metabolism. Proteins placed by automatic annotation (unreviewed entries).

Sub-pathway: AMP from IMP
Step 1 of 2: adenylosuccinate synthase (EC 6.3.4.4). Genes: purA (HUT08_19965, A0A7H8NAE4)
  IMP + L-aspartate + GTP = N(6)-(1,2-dicarboxyethyl)-AMP + GDP + phosphate + 2 H(+) [RHEA:15753]
Step 2 of 2: adenylosuccinate lyase (EC 4.3.2.2). Genes: HUT08_34600 (A0A7H8NH99)
  N(6)-(1,2-dicarboxyethyl)-AMP = fumarate + AMP [RHEA:16853]
  (2S)-2-[5-amino-1-(5-phospho-beta-D-ribosyl)imidazole-4-carboxamido]succinate = 5-amino-1-(5-phospho-beta-D-ribosyl)imidazole-4-carboxamide + fumarate [RHEA:23920]
